Pathway: Starch and sucrose metabolism - Parasphaerochaeta coccoides
KEGG pathway scc00500
Organism: Parasphaerochaeta coccoides (Prokaryotes > Bacteria > Spirochaetota > Parasphaerochaeta)
Derived from the reference map by orthology, which does not show that the pathway is active here.
Class: Metabolism > Carbohydrate metabolism

Glycogen biosynthesis, glucose-1P => glycogen/starch (module M00854, complete in this genome)
1) D-Glucose 1-phosphate => UDP-glucose. Reaction R00289. No gene is listed for this step.
2) UDP-glucose => Amylose. Reaction R00292. No gene is listed for this step.
3) From the substrate of step 1: D-Glucose 1-phosphate => ADP-glucose. ATP + D-Glucose 1-phosphate <=> Diphosphate + ADP-glucose (R00948, EC 2.7.7.27). Catalysed by glucose-1-phosphate adenylyltransferase: Spico_0936.
4) ADP-glucose => Amylose. ADP-glucose + Amylose <=> ADP + Amylose (R02421, EC 2.4.1.21). Catalysed by starch synthase: Spico_0935.
5) Amylose <=> Starch (R02110, EC 2.4.1.18). Catalysed by 1,4-alpha-glucan branching enzyme: Spico_0657.

Glycogen degradation, glycogen => glucose-6P (module M00855, partly present)
1) Starch => D-Glucose 1-phosphate. Starch + Orthophosphate <=> Amylose + D-Glucose 1-phosphate (R02111, EC 2.4.1.1). Catalysed by glycogen phosphorylase: Spico_0240; 4-alpha-glucanotransferase: Spico_0443, Spico_1597.
2) D-Glucose 1-phosphate <=> D-Glucose 6-phosphate (R08639, EC 5.4.2.2). Catalysed by phosphoglucomutase: Spico_1017.

Further reactions
- D-Glucose => D-Glucose 6-phosphate. ATP + D-Glucose <=> ADP + D-Glucose 6-phosphate (R00299, EC 2.7.1.1, 2.7.1.2). Catalysed by hexokinase: Spico_1061; glucokinase: Spico_0094, Spico_1622.
- alpha,alpha-Trehalose => D-Glucose + beta-D-Glucose 1-phosphate. alpha,alpha-Trehalose + Orthophosphate <=> D-Glucose + beta-D-Glucose 1-phosphate (R02727, EC 2.4.1.64). Catalysed by alpha,alpha-trehalose phosphorylase: Spico_1538.
- beta-D-Glucose 1-phosphate <=> D-Glucose 6-phosphate (R11310, EC 5.4.2.6). Catalysed by beta-phosphoglucomutase: Spico_1537.
- D-Glucose 6-phosphate <=> D-Fructose 6-phosphate (R00771, EC 5.3.1.9). Catalysed by glucose-6-phosphate isomerase: Spico_1786; glucose-6-phosphate isomerase, archaeal: Spico_0010.
- Cellobiose => D-Glucose. Cellobiose + H2O <=> 2 D-Glucose (R00306, EC 3.2.1.21). Catalysed by beta-glucosidase: Spico_0720; beta-glucosidase: Spico_0747, Spico_0770.
- Cellodextrin => Cellobiose + D-Glucose. Cellodextrin + (n-2) H2O <=> (n-2) D-Glucose + Cellobiose (R02887, EC 3.2.1.21). Catalysed by beta-glucosidase: Spico_0720; beta-glucosidase: Spico_0747, Spico_0770.
- Starch <=> Dextrin + Maltose (R02112, EC 3.2.1.133). Catalysed by cyclomaltodextrinase / maltogenic alpha-amylase / neopullulanase: Spico_1050.
- Maltose => D-Glucose. Maltose + H2O <=> 2 D-Glucose (R00028, EC 3.2.1.20). Catalysed by alpha-glucosidase: Spico_1069.
- Maltose => D-Glucose + Amylose. Amylose + n D-Glucose <=> n Maltose (R05196, EC 2.4.1.25). Catalysed by 4-alpha-glucanotransferase: Spico_0443, Spico_1597.
- Dextrin => D-Glucose. Dextrin + H2O <=> D-Glucose + Dextrin (R01791, EC 3.2.1.10). Catalysed by oligo-1,6-glucosidase: Spico_0768.
- Cyclomaltodextrin => Maltodextrin. Cyclomaltodextrin + H2O <=> Maltodextrin (R03122, EC 3.2.1.54). Catalysed by cyclomaltodextrinase / maltogenic alpha-amylase / neopullulanase: Spico_1050.
- Maltodextrin => Maltose. Maltodextrin + H2O <=> Maltose (R11262, EC 3.2.1.133). Catalysed by cyclomaltodextrinase / maltogenic alpha-amylase / neopullulanase: Spico_1050.
- Sucrose => D-Glucose + D-Fructose. Sucrose + H2O <=> D-Fructose + D-Glucose (R00801, EC 3.2.1.10, 3.2.1.20). Catalysed by oligo-1,6-glucosidase: Spico_0768; alpha-glucosidase: Spico_1069.
- D-Fructose => D-Fructose 6-phosphate. ATP + D-Fructose <=> ADP + D-Fructose 6-phosphate (R00760, EC 2.7.1.1, 2.7.1.4). Catalysed by hexokinase: Spico_1061; fructokinase: Spico_0946.
- Isomaltose => D-Glucose. Isomaltose + H2O <=> alpha-D-Glucose + D-Glucose (R01718, EC 3.2.1.10). Catalysed by oligo-1,6-glucosidase: Spico_0768.
- beta-D-Glucoside => D-Glucose. beta-D-Glucoside + H2O <=> D-Glucose + ROH (R03527, EC 3.2.1.21). Catalysed by beta-glucosidase: Spico_0720; beta-glucosidase: Spico_0747, Spico_0770.

Modules complete in this genome
- Glycogen biosynthesis, glucose-1P => glycogen/starch (M00854)
